Organism: Fragaria vesca
Source: MapMan bin assignment (PLAZA 5.0)

Genes assigned to this bin (1):
- FvH4_6g35160

MapMan bin: Coenzyme metabolism > tetrapyrrol biosynthesis > 5-aminolevulinic acid formation > glutamyl-tRNA reductase regulation > regulatory factor (FLU)
Identifier: 7.12.1.3.1
Parent bin: Coenzyme metabolism > tetrapyrrol biosynthesis > 5-aminolevulinic acid formation > glutamyl-tRNA reductase regulation
